Cytokinins-O-glucoside biosynthesis

Organism: Oryza minuta
Source: Plant Reactome R-OMI-1119473; GO: cytokinin biosynthetic process (GO:0009691)

Inferred computationally, by protein orthology, from the curated rice pathway; names of forms and residue numbers follow that pathway's proteins.

Parent pathway: Hormone signaling, transport, and metabolism

Steps (the source gives no order):

Reaction 1: trans-zeatin+UDP-D-glucose->trans-zeatin-O-glucoside+UDP
Equation: trans-zeatin + UDP-Glc => trans-zeatin-O-glucoside + UDP
Compartment: cytosol
Enzyme or catalyst: Trans-zeatin O-beta-D-glucosyltransferase, trans-zeatin O-beta-D-glucosyltransferase activity (EC 2.4.1.203)
Where:
  UDP-Glc = UDP-alpha-D-glucose(2-)
  Trans-zeatin O-beta-D-glucosyltransferase = any of Homologues of UDP-glucoronosyl and UDP-glucosyl transferase (LOC_OS02G11640.1), Homologues of UDP-glucoronosyl and UDP-glucosyl transferase domain containing protein (LOC_OS07G13660.1), Homologues of cytokinin-O-glucosyltransferase 2 (LOC_OS02G28900.1)
  Homologues of UDP-glucoronosyl and UDP-glucosyl transferase (LOC_OS02G11640.1) = any of MiLcomp107523_c0_seq1, MiLcomp134831_c0_seq1
  Homologues of UDP-glucoronosyl and UDP-glucosyl transferase domain containing protein (LOC_OS07G13660.1) = any of MiLcomp119911_c0_seq1, MiLcomp135553_c1_seq1, MiLcomp143328_c0_seq1, MiLcomp1403715_c0_seq1, MiLcomp19790_c0_seq1
  Homologues of cytokinin-O-glucosyltransferase 2 (LOC_OS02G28900.1) = any of MiLcomp134847_c0_seq6, MiLcomp115923_c0_seq1, MiLcomp128123_c0_seq1, MiLcomp134847_c0_seq1

Reaction 2: dihydrozeatin+UDP-D-glucose->dihydrozeatin-O-glucoside+UDP
Equation: dihydrozeatin + UDP-Glc => dihydrozeatin-O-glucoside + UDP
Compartment: cytosol
Enzyme or catalyst: Trans-zeatin O-beta-D-glucosyltransferase, glycosyltransferase activity (EC 2.4)

Reaction 3: cis-zeatin+UDP-D-glucose->cis-zeatin-O-glucoside+UDP
Equation: cis-zeatin + UDP-Glc => cis-zeatin-O-glucoside + UDP
Compartment: cytosol
Enzyme or catalyst: Trans-zeatin O-beta-D-glucosyltransferase, cis-zeatin O-beta-D-glucosyltransferase activity (EC 2.4.1.215)

Reaction 4: dihydrozeatin-9-N-glucoside+UDP-D-glucose->dihydrozeatin-9-N-glucoside-O-glucoside+UDP
Equation: dihydrozeatin-9-N-glucoside + UDP-Glc => dihydrozeatin-9-N-glucoside-O-glucoside + UDP
Compartment: cytosol
Enzyme or catalyst: Trans-zeatin O-beta-D-glucosyltransferase, glycosyltransferase activity (EC 2.4)
Where:
  dihydrozeatin-9-N-glucoside = 9-(alpha-D-glucosyl)dihydrozeatin

Participating genes (11): MiLcomp107523_c0_seq1, MiLcomp115923_c0_seq1, MiLcomp119911_c0_seq1, MiLcomp128123_c0_seq1, MiLcomp134831_c0_seq1, MiLcomp134847_c0_seq1, MiLcomp134847_c0_seq6, MiLcomp135553_c1_seq1, MiLcomp1403715_c0_seq1, MiLcomp143328_c0_seq1, MiLcomp19790_c0_seq1